# RNA processing > organelle machinery > RNA modification > C-to-U RNA editing > PPR-type RNA editing factor activities > RNA editing factor (OTP71)

Organism: Petunia axillaris
Source: MapMan bin assignment (PLAZA 5.0)

Genes assigned to this bin (1):
- Peaxi162Scf00089g00151

Identifier: 16.11.3.3.4.27
Parent bin: RNA processing > organelle machinery > RNA modification > C-to-U RNA editing > PPR-type RNA editing factor activities
